D-ribose degradation in Kosakonia oryziphila

Class: Carbohydrate metabolism. Proteins placed by automatic annotation (unreviewed entries).

Sub-pathway: D-ribose 5-phosphate from beta-D-ribopyranose
Step 1 of 2: D-ribose pyranase (EC 5.4.99.62). Genes: rbsD (GA0061070_10812, A0A1C4GLD8)
  beta-D-ribopyranose = beta-D-ribofuranose [RHEA:25432]
Step 2 of 2: ribokinase (EC 2.7.1.15). Genes: rbsK (GA0061070_10816, A0A1C4GM96)
  D-ribose + ATP = D-ribose 5-phosphate + ADP + H(+) [RHEA:13697]
